Vesicle trafficking > post-Golgi trafficking > vesicle tethering > GARP/EARP complexes
Elaeis guineensis, MapMan bin assignment (PLAZA 5.0)

Identifier: 22.3.4.8
Parent bin: Vesicle trafficking > post-Golgi trafficking > vesicle tethering
Child terms with annotated genes: Vesicle trafficking > post-Golgi trafficking > vesicle tethering > GARP/EARP complexes > component VPS51/UNH (3); Vesicle trafficking > post-Golgi trafficking > vesicle tethering > GARP/EARP complexes > component VPS52/POK (1); Vesicle trafficking > post-Golgi trafficking > vesicle tethering > GARP/EARP complexes > component VPS53/HIT1 (1); Vesicle trafficking > post-Golgi trafficking > vesicle tethering > GARP/EARP complexes > GARP-specific component VPS54 (2); Vesicle trafficking > post-Golgi trafficking > vesicle tethering > GARP/EARP complexes > EARP-specific component Syndetin-like (1)

Vesicle trafficking > post-Golgi trafficking > vesicle tethering > GARP/EARP complexes > component VPS51/UNH (3):
- p5.00_sc00025_p0091
- p5.00_sc07582_p0001
- p5.00_sc00025_p0092

Vesicle trafficking > post-Golgi trafficking > vesicle tethering > GARP/EARP complexes > component VPS52/POK (1):
p5.00_sc00017_p0098

Vesicle trafficking > post-Golgi trafficking > vesicle tethering > GARP/EARP complexes > component VPS53/HIT1 (1):
- p5.00_sc00079_p0034

Vesicle trafficking > post-Golgi trafficking > vesicle tethering > GARP/EARP complexes > GARP-specific component VPS54 (2):
- p5.00_sc00274_p0001
- p5.00_sc00379_p0001

Vesicle trafficking > post-Golgi trafficking > vesicle tethering > GARP/EARP complexes > EARP-specific component Syndetin-like (1):
p5.00_sc00097_p0023
